Sucrose biosynthesis in Coptis chinensis

Class: Glycan biosynthesis. Proteins placed by automatic annotation (unreviewed entries).

Sub-pathway: sucrose from D-fructose 6-phosphate and UDP-alpha-D-glucose
Step 1 of 2: sucrose-phosphate synthase (EC 2.4.1.14). Genes: IFM89_010327 (A0A835HS72), IFM89_012367 (A0A835I7F7), IFM89_023631 (A0A835M0G4)
  beta-D-fructose 6-phosphate + UDP-alpha-D-glucose = sucrose 6(F)-phosphate + UDP + H(+) [RHEA:22172]
Step 2 of 2: sucrose-phosphate phosphatase (EC 3.1.3.24). Genes: IFM89_000354 (A0A835LQ32)
  sucrose 6(F)-phosphate + H2O = sucrose + phosphate [RHEA:19289]
